Wnt signaling pathway - Anolis sagrei ordinatus (Brown anole)
KEGG pathway asao04310
Organism: Anolis sagrei ordinatus (Brown anole) (Eukaryotes > Animals > Reptiles > Squamata)
The steps and any description are KEGG's general ones. This genome's genes are matched to them by orthology.
Class: Environmental Information Processing > Signal transduction

## Interactions and regulation (reference wiring, genes placed by orthology)
- RSPO1 group (RSPO1, RSPO2, RSPO3, RSPO4) is linked to LGR4/LGR5/LGR6 (relation type not given).
- RSPO1 group inhibits RNF43 and ZNRF3.
- ZNRF3 inhibits FZD2 group (FZD2, FZD3, FZD4, FZD8, FZD5, FZD6, FZD1, FZD7, FZD10, 132763432 [FZD9_10]).
- FZD2 group acts indirectly on DVL1/DVL3/DVL2.
- DVL1/DVL3/DVL2 inhibits GSK3B.
- DVL1/DVL3/DVL2 binds CSNK2A1 group (CSNK2A1, CSNK2A2, 132775180 [CSNK2A], 132765225 [CSNK2B], 132765684 [CSNK2B]).
- GSK3B binds 132774991 [FRAT2].
- GSK3B inhibits CTNNB1 by phosphorylation.
- 132774991 [FRAT2] binds DVL1/DVL3/DVL2.
- CTNNB1 activates TCF7 group (TCF7, TCF7L1, TCF7L2, LEF1).
- TCF7 group induces expression of MYC, JUN, 132764605 [FOSL1]/132764606 [FOSL1], CCND1/CCND3 and 132770078 [MMP7]/132772201 [MMP7].
- RNF43 inhibits FZD2 group.
- PORCN activates WNT2B group (WNT2B, WNT3, WNT3A, WNT4, WNT5A, WNT5B, WNT6, WNT7A, WNT7B, WNT9B, WNT9A, WNT10B, WNT10A, WNT11, WNT16, WNT1).
- WNT2B group activates FZD2 group and LRP5/LRP6.
- LRP5/LRP6 binds FZD2 group.
- CER1 inhibits WNT2B group.
- NOTUM inhibits WNT2B group.
- SFRP1 group (SFRP1, SFRP2, FRZB, SFRP4, 132772327 [SFRP2]) inhibits WNT2B group and FZD2 group.
- CXXC4 inhibits DVL1/DVL3/DVL2.
- PRKACB/132768719 [PKA] binds PSEN1.
- PRKACB/132768719 [PKA] inhibits GSK3B.
- PRKACB/132768719 [PKA] phosphorylates CTNNB1.
- PSEN1 activates CTNNB1.
- CSNK1A1 binds AXIN1/AXIN2 and CTNNB1.
- AXIN1/AXIN2 binds CSNK1E, DVL1/DVL3/DVL2, GSK3B, APC/APC2 and CTNNB1.
- APC/APC2 binds CTNNB1 and DVL1/DVL3/DVL2.
- LZTS2 inhibits CTNNB1.
- MAP3K7 phosphorylates NLK/132777807 [NLK].
- NLK/132777807 [NLK] inhibits TCF7 group by phosphorylation.
- CHD8 inhibits CTNNB1.
- RUVBL1 binds TCF7 group and CTNNB1.
- SMAD4 activates TCF7 group.
- EP300/CREBBP binds TCF7 group.
- WIF1 inhibits WNT2B group.
- DKK1/DKK2/DKK4 inhibits LRP5/LRP6.
- SOST inhibits LRP5/LRP6.
- BAMBI activates LRP5/LRP6 and FZD2 group by binding.
- BAMBI activates DVL1/DVL3/DVL2.
- APCDD1L/APCDD1 inhibits WNT2B group and LRP5/LRP6.
- NKD1 activates DVL1/DVL3/DVL2.
- NKD1 inhibits DVL1/DVL3/DVL2.
- DVL1/DVL3/DVL2 acts indirectly on RAC1/RAC2/RAC3.
- DVL1/DVL3/DVL2 binds VANGL2/VANGL1 and PRICKLE3/PRICKLE2/PRICKLE1.
- PRICKLE3/PRICKLE2/PRICKLE1 binds VANGL2/VANGL1.
- RAC1/RAC2/RAC3 activates MAPK9/MAPK8/MAPK10.
- SENP2 inhibits DVL1/DVL3/DVL2.
- 132777525 [TP53]/132777527 [TP53]/132777528 [TP53] acts indirectly on SIAH1.
- SIAH1 binds CACYBP and CTNNB1.
- CACYBP binds SKP1.
- SKP1 binds TBL1XR1/TBL1X.
- TBL1XR1/TBL1X binds APC/APC2.
- TBL1XR1/TBL1X ubiquitinates CTNNB1.
- APC/APC2 binds SKP1.
- BTRC/FBXW11 ubiquitinates CTNNB1.
- BTRC/FBXW11 binds SKP1.
- SKP1 binds CUL1.
- CUL1 binds RBX1.
- CTNNBIP1 inhibits CTNNB1.
- MCC inhibits CCAR2.
- CCAR2 inhibits SIRT1.
- SIRT1 inhibits CTNNB1.
- SOX17 inhibits TCF7 group.
- CTBP2/CTBP1/132769080 [CTBP] inhibits TCF7 group.
- TLE3 inhibits TCF7 group.
- CTNND2 inhibits TCF7 group.
- RHOA/132767620 [RHOA] acts indirectly on MAPK9/MAPK8/MAPK10.
- RHOA/132767620 [RHOA] dissociates from DAAM1/DAAM2.
- RHOA/132767620 [RHOA] activates ROCK2.
- DAAM1/DAAM2 binds DVL1/DVL3/DVL2.
- WNT11 activates FZD2 group.
- FZD2 group binds GPC4, ROR1/ROR2 and RYK.
- INVS binds DVL1/DVL3/DVL2.
- WNT5A/WNT5B activates FZD2 group.
- FZD2 group acts indirectly on PLCB2 group (PLCB2, PLCB1, PLCB4, 132764411 [PLCB]).
- PLCB2 group is linked to CAMK2A group (CAMK2A, CAMK2G, CAMK2D, CAMK2B), PPP3CB group (PPP3CB, PPP3CA, PPP3CC, PPP3R1) and PRKCA/PRKCB/PRKCG via Calcium cation.
- PPP3CB group dephosphorylates NFATC1 group (NFATC1, NFATC2, NFATC3, NFATC4).

## Genes
- PORCN (132767797): protein-serine O-palmitoleoyltransferase porcupine isoform X1 [K00181; EC 2.3.1.250]
- WNT2B (132773463): wingless-type MMTV integration site family, member 2 [K00182]
- WNT3 (132778322): wingless-type MMTV integration site family, member 3 [K00312]
- WNT3A (132779035): wingless-type MMTV integration site family, member 3 [K00312]
- WNT4 (132764963): wingless-type MMTV integration site family, member 4 [K00408]
- WNT5A (132769277): wingless-type MMTV integration site family, member 5 [K00444]
- WNT5B (132775777): wingless-type MMTV integration site family, member 5 [K00444]
- WNT6 (132773776): wingless-type MMTV integration site family, member 6 [K00445]
- WNT7A (132769248): wingless-type MMTV integration site family, member 7 [K00572]
- WNT7B (132776461): wingless-type MMTV integration site family, member 7 [K00572]
- WNT9B (132778321): wingless-type MMTV integration site family, member 9 [K01064]
- WNT9A (132779036): wingless-type MMTV integration site family, member 9 [K01064]
- WNT10B (132768337): wingless-type MMTV integration site family, member 10 [K01357]
- WNT10A (132773766): wingless-type MMTV integration site family, member 10 [K01357]
- WNT11 (132772293): wingless-type MMTV integration site family, member 11 [K01384]
- 132770078: collagenase 3-like [K01397; EC 3.4.24.23]
- 132772201: matrix metalloproteinase-18-like [K01397; EC 3.4.24.23]
- WNT16 (132776272): wingless-type MMTV integration site family, member 16 [K01558]
- CER1 (132766464): cerberus 1 [K01645]
- WIF1 (132776190): WNT inhibitory factor 1 [K01691]
- APC (132767202): adenomatous polyposis coli protein isoform X1 [K02085]
- APC2 (132781082): adenomatous polyposis coli protein 2 isoform X1 [K02085]
- CTNNB1 (132778597): catenin beta 1 [K02105]
- AXIN1 (132782041): axin 1 [K02157]
- DKK1 (132769912): dickkopf 1/2/4 [K02165]
- DKK2 (132776940): dickkopf 1/2/4 [K02165]
- DKK4 (132782815): dickkopf 1/2/4 [K02165]
- SFRP1 (132782655): secreted frizzled-related protein 1 [K02166]
- 132772327: secreted frizzled-related protein 2 [K02176]
- SFRP2 (132776792): secreted frizzled-related protein 2 [K02176]
- SFRP4 (132779743): secreted frizzled-related protein 4 [K02185]
- FZD2 (132778347): frizzled-2 [K02235]
- FZD3 (132761638): frizzled-3 isoform X1 [K02329]
- DVL1 (132764828): segment polarity protein dishevelled [K02353]
- DVL3 (132770419): segment polarity protein dishevelled [K02353]
- DVL2 (132777543): segment polarity protein dishevelled [K02353]
- FZD4 (132772248): frizzled-4 [K02354]
- FZD8 (132778958): frizzled-8 [K02375]
- FZD5 (132778996): frizzled-5 [K02375]
- FZD6 (132775039): frizzled-6 [K02376]
- FZD1 (132778861): frizzled-1 [K02432]
- FZD7 (132779457): frizzled-7 [K02432]
- TCF7 (132768881): transcription factor 7 isoform X1 [K02620]
- PRKCA (132767769): protein kinase C alpha type [K02677; EC 2.7.11.13]
- 132763432: frizzled-9-like [K02842]
- FZD10 (132781389): frizzled-10 [K02842]
- LRP5 (132771577): low density lipoprotein receptor-related protein 5/6 [K03068]
- LRP6 (132776437): low density lipoprotein receptor-related protein 5/6 [K03068]
- GSK3B (132767946): glycogen synthase kinase-3 beta isoform X1 [K03083; EC 2.7.11.26]
- SKP1 (132768882): S-phase kinase-associated protein 1 [K03094]
- 132774991: frequently rearranged in advanced T-cell lymphomas 2 [K03096]
- CSNK2A1 (132773009): casein kinase II subunit alpha [K03097; EC 2.7.11.1]
- 132775180: casein kinase II subunit alpha-like [K03097; EC 2.7.11.1]
- CSNK2A2 (132783001): casein kinase II subunit alpha' [K03097; EC 2.7.11.1]
- 132765225: casein kinase II subunit beta [K03115]
- 132765684: casein kinase II subunit beta-like [K03115]
- WNT1 (132766599): wingless-type MMTV integration site family, member 1 [K03209]
- NKD1 (132782950): protein naked cuticle homolog 1 isoform X1 [K03213]
- CXXC4 (132776951): CXXC-type zinc finger protein 4 isoform X1 [K03344]
- SENP2 (132770766): sentrin-specific protease 2 isoform X1 [K03345; EC 3.4.22.68]
- CUL1 (132778519): cullin-1 [K03347]
- BTRC (132770885): F-box\/WD repeat-containing protein 1A isoform X1 [K03362]
- FBXW11 (132781821): F-box\/WD repeat-containing protein 11 isoform X1 [K03362]
- RBX1 (132775977): E3 ubiquitin-protein ligase RBX1 [K03868; EC 2.3.2.32]
- LGR5 (132776158): leucine-rich repeat-containing G-protein coupled receptor 5 isoform X1 [K04308]
- LGR4 (132769245): leucine-rich repeat-containing G-protein coupled receptor 4 isoform X1 [K04309]
- 132768719: cAMP-dependent protein kinase catalytic subunit alpha-like [K04345; EC 2.7.11.11]
- PRKACB (132774078): cAMP-dependent protein kinase catalytic subunit beta isoform X1 [K04345; EC 2.7.11.11]
- PPP3CB (132771320): serine/threonine-protein phosphatase 2B catalytic subunit beta isoform isoform X1 [K04348; EC 3.1.3.16]
- PPP3CA (132776964): protein phosphatase 3 catalytic subunit alpha isoform X1 [K04348; EC 3.1.3.16]
- PPP3CC (132782714): serine/threonine-protein phosphatase 2B catalytic subunit gamma isoform isoform X1 [K04348; EC 3.1.3.16]
- MYC (132775112): myc proto-oncogene protein [K04377]
- AXIN2 (132767765): axin-2 isoform X1 [K04385]
- RAC1 (132782023): ras-related C3 botulinum toxin substrate 1 [K04392]
- MAP3K7 (132760802): mitogen-activated protein kinase kinase kinase 7 isoform X1 [K04427; EC 2.7.11.25]
- MAPK9 (132768923): mitogen-activated protein kinase 9 isoform X1 [K04440; EC 2.7.11.24]
- MAPK8 (132771385): mitogen-activated protein kinase 8 isoform X1 [K04440; EC 2.7.11.24]
- MAPK10 (132777024): mitogen-activated protein kinase 10 isoform X1 [K04440; EC 2.7.11.24]
- NFATC1 (132774662): nuclear factor of activated T-cells, cytoplasmic 1 isoform X1 [K04446]
- JUN (132773982): transcription factor Jun [K04448]
- 132777525: cellular tumor antigen p53-like [K04451]
- 132777527: cellular tumor antigen p53-like [K04451]
- 132777528: cellular tumor antigen p53-like [K04451]
- NLK (132763478): serine/threonine-protein kinase NLK isoform X1 [K04468; EC 2.7.11.24]
- 132777807: serine/threonine-protein kinase NLK2-like [K04468; EC 2.7.11.24]
- TCF7L1 (132782760): transcription factor 7-like 1 [K04490]
- TCF7L2 (132770959): transcription factor 7-like 2 isoform X1 [K04491]
- LEF1 (132776935): lymphoid enhancer-binding factor 1 [K04492]
- CTNNBIP1 (132764815): beta-catenin-interacting protein 1 (inhibitor of beta-catenin and Tcf-4) [K04493]
- CHD8 (132777664): chromodomain-helicase-DNA-binding protein 8 [K04494; EC 5.6.2.-]
- SOX17 (132772815): transcription factor SOX-17 [K04495]
- 132769080: C-terminal-binding protein 2-like [K04496; EC 1.1.1.428]
- CTBP2 (132771045): C-terminal-binding protein 2 isoform X1 [K04496; EC 1.1.1.428]
- CTBP1 (132771366): C-terminal-binding protein 1 isoform X1 [K04496; EC 1.1.1.428]
- TLE3 (132762431): transducin-like enhancer protein 3 isoform X1 [K04497]
- EP300 (132775978): histone acetyltransferase p300 [K04498; EC 2.3.1.48]
- CREBBP (132782038): CREB-binding protein [K04498; EC 2.3.1.48]
- RUVBL1 (132769319): ruvB-like 1 [K04499; EC 5.6.2.4]
- SMAD4 (132766876): mothers against decapentaplegic homolog 4 [K04501]
- 132764605: fos-related antigen 1-like [K04502]
- 132764606: fos-related antigen 1-like [K04502]
- CCND1 (132768969): G1/S-specific cyclin-D1 [K04503]
- PSEN1 (132766898): presenilin 1 [K04505; EC 3.4.23.-]
- SIAH1 (132783045): E3 ubiquitin-protein ligase SIAH1 isoform X1 [K04506; EC 2.3.2.27]
- CACYBP (132773433): calcyclin binding protein [K04507]
- TBL1XR1 (132770496): F-box-like\/WD repeat-containing protein TBL1XR1 isoform X1 [K04508]
- TBL1X (132771656): F-box-like\/WD repeat-containing protein TBL1X [K04508]
- VANGL2 (132764025): vang-like [K04510]
- VANGL1 (132767957): vang-like [K04510]
- PRICKLE3 (132767898): prickle [K04511]
- PRICKLE2 (132769425): prickle [K04511]
- PRICKLE1 (132776227): prickle [K04511]
- DAAM1 (132761200): dishevelled associated activator of morphogenesis [K04512]
- DAAM2 (132761324): dishevelled associated activator of morphogenesis [K04512]
- 132767620: Ras homolog gene family, member A [K04513]
- RHOA (132769106): transforming protein RhoA [K04513]
- CAMK2A (132768951): calcium/calmodulin-dependent protein kinase type II subunit alpha isoform X1 [K04515; EC 2.7.11.17]
- CAMK2G (132771306): calcium/calmodulin-dependent protein kinase type II subunit gamma isoform X1 [K04515; EC 2.7.11.17]
- CAMK2D (132776902): calcium/calmodulin-dependent protein kinase type II subunit delta isoform X1 [K04515; EC 2.7.11.17]
- CAMK2B (132782657): calcium/calmodulin-dependent protein kinase type II subunit beta isoform X1 [K04515; EC 2.7.11.17]
- CELSR1 (132776595): cadherin EGF LAG seven-pass G-type receptor 1 isoform X1 [K04600]
- CELSR2 (132773765): cadherin EGF LAG seven-pass G-type receptor 2 [K04601]
- CELSR3 (132769303): cadherin EGF LAG seven-pass G-type receptor 3 isoform X1 [K04602]
- ROR1 (132774009): inactive tyrosine-protein kinase transmembrane receptor ROR1 isoform X1 [K05122; EC 2.7.10.1]
- ROR2 (132767270): tyrosine-protein kinase transmembrane receptor ROR2 [K05123; EC 2.7.10.1]
- RYK (132770742): tyrosine-protein kinase RYK [K05128; EC 2.7.10.1]
- 132764411: 1-phosphatidylinositol 4,5-bisphosphate phosphodiesterase beta-3-like [K05858; EC 3.1.4.11]
- PLCB2 (132765970): 1-phosphatidylinositol 4,5-bisphosphate phosphodiesterase beta-2 [K05858; EC 3.1.4.11]
- PLCB1 (132781449): 1-phosphatidylinositol 4,5-bisphosphate phosphodiesterase beta-1 isoform X1 [K05858; EC 3.1.4.11]
- PLCB4 (132781466): 1-phosphatidylinositol 4,5-bisphosphate phosphodiesterase beta-4 [K05858; EC 3.1.4.11]
- PPP3R1 (132780504): calcineurin subunit B type 1 [K06268]
- RAC2 (132775913): ras-related C3 botulinum toxin substrate 2 [K07860]
- RAC3 (132768694): ras-related C3 botulinum toxin substrate 3 [K07861]
- GPC4 (132763199): glypican 4 [K08110]
- LGR6 (132773309): leucine-rich repeat-containing G-protein coupled receptor 6 [K08399]
- CSNK1A1 (132768798): casein kinase I isoform X1 [K08957; EC 2.7.11.1]
- CSNK1E (132775938): casein kinase I [K08960; EC 2.7.11.1]
- CCND3 (132773669): G1/S-specific cyclin-D3 [K10152]
- BAMBI (132778937): BMP and activin membrane-bound inhibitor homolog [K10162]
- SIRT1 (132771204): NAD-dependent protein deacetylase sirtuin-1 [K11411; EC 2.3.1.286]
- RNF43 (132763423): E3 ubiquitin-protein ligase RNF43 [K15694; EC 2.3.2.27]
- ZNRF3 (132780929): E3 ubiquitin-protein ligase ZNRF3 [K16273; EC 2.3.2.27]
- SOST (132778131): sclerostin [K16834]
- NFATC2 (132773129): nuclear factor of activated T-cells, cytoplasmic 2 isoform X1 [K17332]
- NFATC3 (132783354): nuclear factor of activated T-cells, cytoplasmic 3 isoform X1 [K17333]
- NFATC4 (132777699): nuclear factor of activated T-cells, cytoplasmic 4 [K17334]
- ROCK2 (132782673): rho-associated protein kinase 2 [K17388; EC 2.7.11.39]
- RSPO1 (132780356): R-spondin 1 [K19471]
- INVS (132778489): inversin isoform X1 [K19626]
- PRKCB (132781913): protein kinase C beta type isoform X1 [K19662; EC 2.7.11.13]
- PRKCG (132777885): protein kinase C gamma type [K19663; EC 2.7.11.13]
- NOTUM (132768699): palmitoleoyl-protein carboxylesterase NOTUM [K19882; EC 3.1.1.98]
- ANKRD6 (132760795): ankyrin repeat domain-containing protein 6 isoform X1 [K21435]
- CCN4 (132775121): CCN family member 4 [K22471]
- RSPO2 (132775054): R-spondin 2 [K23097]
- RSPO3 (132760951): R-spondin 3 [K23098]
- RSPO4 (132773005): R-spondin 4 [K23099]
- CBY1 (132775943): protein chibby homolog 1 [K23402]
- CTNND2 (132774497): catenin delta-2 [K23491]
- SMAD3 (132762413): mothers against decapentaplegic homolog 3 [K23605]
- FRZB (132777703): secreted frizzled-related protein 3 [K25481]
- CCDC88C (132763293): protein Daple [K25811]
- APCDD1L (132773097): protein APCDD1 [K25812]
- APCDD1 (132774714): protein APCDD1 [K25812]
- CCAR2 (132782272): cell cycle and apoptosis regulator protein 2 [K25816]
- LZTS2 (132770891): leucine zipper putative tumor suppressor 2 [K26471]
- MCC (132767205): colorectal mutant cancer protein [K26734]
